Arfaptin-2 (Arfip2, UniProt Q6AY65)

Organism: Rattus norvegicus

Regulation:
Ras-related C3 botulinum toxin substrate 1 activates (+) Arfaptin-2

Function:
Putative target protein of ADP-ribosylation factor. Involved in membrane ruffling (By similarity).